Organism: Lutibaculum baratangense AMV1. Proteins placed by automatic annotation (unreviewed entries).

Sub-pathway: S-methyl-5-thio-alpha-D-ribose 1-phosphate from S-methyl-5'-thioadenosine (phosphorylase route)
Step 1 of 1: S-methyl-5'-thioadenosine phosphorylase (EC 2.4.2.28). Genes: mtnP (N177_3239, V4RAG6)
  S-methyl-5'-thioadenosine + phosphate = 5-(methylsulfanyl)-alpha-D-ribose 1-phosphate + adenine [RHEA:11852]

Pathway: L-methionine biosynthesis via salvage pathway (amino-acid biosynthesis) in Lutibaculum baratangense AMV1.
